δ-carotene biosynthesis

Organism: Zea mays CML228
Source: MaizeGDB_E2P2_CML228 E2P2 pathway table (computationally predicted pathway/genome database)

Identifier: PWY-5946
Pathway class: C40 Carotenoid Biosynthesis
Linked pathways: all-trans-lycopene -> trans-lycopene biosynthesis II (oxygenic phototrophs and green sulfur bacteria)
Evidence in the reference record: curator inference

Summary (from the reference record of this pathway):
General information: Carotenoids with cyclic ends are integral constituents of plants, algae and cyanobacteria photosynthetic reaction centers. Animals, including humans, cannot synthesize carotenoids, although they are an essential source of retinoids and vitamin A. These isoprenoids pigments are lipid-soluble and are involved in a variety of functions including: protection against photooxidative stress through energy-dissipation of excess light absorbed by the antenna pigments; light-harvest for photosynthesis; the prominent lutein, as well as zeaxanthin, are involved in the reduction of cataract and macular degeneration; others are exploited as coloring agents in flowers and fruits to attract pollinators (and in industry as food colorant) and agents of seed dispersal; finally they are precursors for the plant growth hormone abscisic acid and vitamin A (for a succinct review of the applications of carotenoids, see [PMID 15012246]). Carotenoids are C40 isoprenoids which consist of eight isoprene units and can be divided in two major groups: carotene and xanthophylls. Carotenes are linear or cyclized hydrocarbons such as lycopene, α-carotene and β-carotene. Xanthophylls are oxygenated derivatives (epoxy, keto or hydroxyl groups) of carotenes; for example: lutein, zeaxanthin. The carotenoid composition varies from species to species; the concentration and composition of xanthophylls are affected by light intensity and the accumulation of specific carotenoids in fruit and flower chromoplasts is a highly, developmentally regulated process [PMID 12232210, 8485401]. Important carotenoids variations are observed during fruit ripening (for review, see [PMID 10205893]). Higher plant chloroplasts typically accumulate lutein, β-carotene, violaxanthin and neoxanthin in the thylakoid membrane-bound photosystems [PMID 1885603]. β-Carotene is generally found in the reaction center where it plays a critical photoprotective role by quenching triplet chlorophyll and singlet oxygen, and can undergo rapid degradation during photooxidation. Adjacent to the reaction centers, in the core complex proteins, β-carotene and lutein can be found [PMID 1885603, 8444169]. Finally, the surrounding antenna complexes contain xanthophylls (lutein, violaxanthin and neoxanthin) [PMID 1885603, 8444169]. In the chromoplasts of ripening fruits and flower petals, and in the chloroplasts of senescing leaves, the carotenoids are found in membranes or in oil bodies or other structures within the stroma. This pathway: An important branch-point in the biosynthesis of carotenoids lies in the cyclization of the linear, pink all-trans-lycopene into carotenes with all-β-, all-ε- or mixed β and ε rings. The cyclization reactions are catalyzed by lycopene β- or ε-cyclases. These cyclases all share a conserved amino acid sequence signature and bind dinucleotides such as FAD and NADP [PMID 8837512], but otherwise share little resemblance. A single cyclization reaction by lycopene ε-cyclase results in the formation of δ-carotene. A second cyclization is performed by lycopene β-cyclase, generating α-carotene. A second cyclization by lycopene ε-cyclase is unlikely, as the ε-cyclase does not seem to be able to add a second ε ring to the monocyclic δ-carotene [PMID 8837512]. It has been postulated that the regulation of ε-cyclase, possibly through control of gene expression, determines xanthophylls composition in leaves and other plant tissues, since its products (δ-carotene) is destined to the α-carotene branch [PMID 10205893].

Reactions in order:
1. all-trans-lycopene => δ-carotene (EC 5.5.1.18; RXN1F-147)
   enzyme: lycopene epsilon-cyclase, encoded by Zm00022ab363220

Genes (1): Zm00022ab363220
